Organism: Brassica oleracea
Source: MapMan bin assignment (PLAZA 5.0)

Transporter (35):
BolC2t09393H BolC2t10437H BolC2t10438H BolC2t10439H BolC2t10440H BolC2t10445H BolC3t14547H BolC3t14963H BolC4t22464H BolC4t22465H BolC4t22466H BolC4t25357H BolC4t27979H BolC4t28201H BolC5t30648H BolC6t38329H BolC6t40088H BolC6t40089H BolC6t40090H BolC6t40091H BolC6t40092H BolC7t43115H BolC7t43120H BolC7t43121H BolC8t49671H
BolC8t50596H BolC9t55444H BolC9t55475H BolC9t55476H BolC9t55477H BolC9t55480H BolC9t55483H BolC9t55487H BolC9t55489H BolC9t55490H

Transporter (25):
BolC1t01539H, BolC1t03998H, BolC2t08594H, BolC2t11205H, BolC2t11575H, BolC2t11722H, BolC5t29928H, BolC5t29931H, BolC5t29934H, BolC5t29936H, BolC5t31160H, BolC6t38838H, BolC6t39312H, BolC6t39388H, BolC7t41894H, BolC7t43886H, BolC7t43888H, BolC7t43889H, BolC7t45908H, BolC8t48605H, BolC8t52158H, BolC8t52159H, BolC9t53347H, BolC9t55970H, BolC9t55971H

Transporter trafficking factor (2):
BolC4t25658H, BolC8t50361H

MapMan bin: Nutrient uptake > phosphorus assimilation > phosphate uptake
Identifier: 25.3.2
Parent bin: Nutrient uptake > phosphorus assimilation
Child terms with annotated genes: Nutrient uptake > phosphorus assimilation > phosphate uptake > phosphate transporter (PHT1) (35); Nutrient uptake > phosphorus assimilation > phosphate uptake > phosphate transporter (PHO1) (25); Nutrient uptake > phosphorus assimilation > phosphate uptake > phosphate transporter trafficking factor (PHF1) (2)
